choline biosynthesis III

Organism: Zea mays M162W
Source: MaizeGDB_E2P2_M162W E2P2 pathway table (computationally predicted pathway/genome database)

Reactions in order:
1. H+ + phosphocholine + CTP => CDP-choline + diphosphate (EC 2.7.7.15; 2.7.7.15-RXN)
   enzyme: choline-phosphate cytidylyltransferase, encoded by Zm00033ab026060, Zm00033ab182060, Zm00033ab246730, Zm00033ab403580, Zm00033ab439750
2. a 1,2-diacyl-sn-glycerol + CDP-choline => a phosphatidylcholine + CMP + H+ (EC 2.7.8.2; RXN-5781)
   enzyme: diacylglycerol cholinephosphotransferase, encoded by Zm00033ab243510, Zm00033ab273610, Zm00033ab293740, Zm00033ab295940, Zm00033ab408630
3. a phosphatidylcholine + H2O => a phosphatidate + choline + H+ (EC 3.1.4.4; PHOSCHOL-RXN)
   enzyme: phospholipase D, encoded by Zm00033ab001580, Zm00033ab019870, Zm00033ab022310, Zm00033ab102290, Zm00033ab104910, Zm00033ab109590, Zm00033ab129050, Zm00033ab190190, Zm00033ab190200, Zm00033ab243550, Zm00033ab250170, Zm00033ab292160, Zm00033ab300430, Zm00033ab303190, Zm00033ab351640, Zm00033ab354570, Zm00033ab356990, Zm00033ab359930, Zm00033ab408340, Zm00033ab415090

Genes (30): Zm00033ab026060, Zm00033ab182060, Zm00033ab246730, Zm00033ab403580, Zm00033ab439750, Zm00033ab243510, Zm00033ab273610, Zm00033ab293740, Zm00033ab295940, Zm00033ab408630, Zm00033ab001580, Zm00033ab019870, Zm00033ab022310, Zm00033ab102290, Zm00033ab104910, Zm00033ab109590, Zm00033ab129050, Zm00033ab190190, Zm00033ab190200, Zm00033ab243550, Zm00033ab250170, Zm00033ab292160, Zm00033ab300430, Zm00033ab303190, Zm00033ab351640, Zm00033ab354570, Zm00033ab356990, Zm00033ab359930, Zm00033ab408340, Zm00033ab415090

Identifier: PWY-3561
Pathway class: Choline Biosynthesis
Evidence in the reference record: computational

Summary (from the reference record of this pathway):
General information: Choline is a fundamental metabolite in plants because of its contribution to the synthesis of the membrane phospholipid phosphatidylcholine, which accounts for 40 to 60% of lipids in non-plastid plant membranes [PMID 12215503]. Choline is also a precursor for the formation of glycine betaine (glycine betaine biosynthesis III (plants)) in certain plants such as spinach, where this osmoprotectant is accumulated and confers also tolerance to salinity, drought, and other environmental stresses. In addition choline has been recognized as an essential nutrient for humans [PMID 11481443]. The choline biosynthetic pathway enables plants to decouple choline synthesis from lipid metabolism (Kennedy pathway - diacylglycerol and triacylglycerol biosynthesis) and provides them with the metabolic flexibility to adapt to environmental conditions where large and variable amounts of choline are beneficial for survival [PMID 11461929]. Pathway information: The first step in choline biosynthesis is the direct decarboxylation of serine to ethanolamine [PMID 11461929], which is catalyzed by a serine decarboxylase unique to plants [PMID 14634155]. Ethanolamine is widely recognized as the entrance compound to choline biosynthesis. The pathway variant displayed (nucleotide pathway) represents the biosynthetic route as found in diverse plant families. The synthesis of choline from ethanolamine may take place at three parallel pathways, where three consecutive N-methylation steps are carried out either on free-bases, phospho-bases [PMID 10799484], phosphatidyl-bases [PMID 11481443] or a mixture of the latter. The synthesis of intermediates on both the phospho-base and phosphatidyl-base level includes the nucleotide pathway via CDP-phosphoaminoalcohol and the methylation pathway. However, it has been pointed out that the synthesis of phosphatidylethanolamine and phosphatidylcholine is characterized by a high degree of interaction and furcation on the various levels of arising intermediates. Consequently, it has been assumed that the reactions embedded in the nucleotide and methylation pathways may be two characteristics of one overall phosphoaminoalcohol pathway for the formation of phosphatidylcholine in plants. The release of choline from the different pathway levels is also species-specific. Phosphocholine can either be directly dephosphorylated to release choline as observed in spinach [PMID 12232019] or incorporated into phosphatidylcholine with the subsequent release of choline, as in tobacco [PMID 10806254]. The latter reaction has been shown to be specifically catalyzed by phospholipase D (phospholipases) in castor bean [PMID 8051126]. Although a well-defined physiological role of phospholipase D (PLD) still await further research, progress has been made to assign some members of the heterogeneous family of PLD's to distinct cellular functions. The remaining enzymes involved in this pathway, phosphoaminoalcohol cytidylyltransferase and CDP-aminoalcohol phosphotransferase, cover a broader spectrum of substrates. This may be beneficial to process the heterogeneous mixture of possible substrates but it also indicates that the pathway flux is probably controlled more upstream.
